UMP biosynthesis via de novo pathway in Mycolicibacterium tusciae

Class: Pyrimidine metabolism. Proteins placed by automatic annotation (unreviewed entries).

Sub-pathway: (S)-dihydroorotate from bicarbonate
Step 1 of 3: carbamoyl-phosphate synthase (glutamine-hydrolyzing) (EC 6.3.5.5); glutaminase (EC 3.5.1.2). Genes: carA (BST47_01790, A0A1X0K0H8)
  hydrogencarbonate + L-glutamine + 2 ATP + H2O = carbamoyl phosphate + L-glutamate + 2 ADP + phosphate + 2 H(+) [RHEA:18633]
  L-glutamine + H2O = L-glutamate + NH4(+) [RHEA:15889]
Step 1 of 3: carbamoyl-phosphate synthase (glutamine-hydrolyzing) (EC 6.3.5.5); carbamoyl-phosphate synthase (ammonia) (EC 6.3.4.16). Genes: carB (BST47_01785, A0A1X0K0S1)
  hydrogencarbonate + L-glutamine + 2 ATP + H2O = carbamoyl phosphate + L-glutamate + 2 ADP + phosphate + 2 H(+) [RHEA:18633]
  hydrogencarbonate + NH4(+) + 2 ATP = carbamoyl phosphate + 2 ADP + phosphate + 2 H(+) [RHEA:18029]
Step 2 of 3: aspartate carbamoyltransferase (EC 2.1.3.2). Genes: pyrB (BST47_01805, A0A1X0K2G5)
  carbamoyl phosphate + L-aspartate = N-carbamoyl-L-aspartate + phosphate + H(+) [RHEA:20013]
Step 3 of 3: dihydroorotase (EC 3.5.2.3). Genes: pyrC (BST47_01800, A0A1X0K1E3)
  (S)-dihydroorotate + H2O = N-carbamoyl-L-aspartate + H(+) [RHEA:24296]

Sub-pathway: orotate from (S)-dihydroorotate (quinone route)
Step 1 of 1: dihydroorotate dehydrogenase (quinone) (EC 1.3.5.2). Genes: pyrD (BST47_00830, A0A1X0K023)
  (S)-dihydroorotate + a quinone = orotate + a quinol [RHEA:30187]

Sub-pathway: UMP from orotate
Step 1 of 2: orotate phosphoribosyltransferase (EC 2.4.2.10). Genes: pyrE (BST47_24595, A0A1X0JH72)
  orotidine 5'-phosphate + diphosphate = orotate + 5-phospho-alpha-D-ribose 1-diphosphate [RHEA:10380]
Step 2 of 2: orotidine-5'-phosphate decarboxylase (EC 4.1.1.23). Genes: pyrF (BST47_01780, A0A1X0K0N9)
  orotidine 5'-phosphate + H(+) = UMP + CO2 [RHEA:11596]

Not placed at a step:
Other members. Genes: BST47_17900 (A0A1X0JNZ8)
